AGORA2 Lactobacillus casei ERR2221291: Purine catabolism
Organism: Lactobacillus casei ERR2221291
9 reactions and 9 genes.
Reactions are grouped by the subsystem they have in other AGORA2 strains.

1. 5aizc decarboxylase, EC 4.1.1.21
   5-amino-1-(5-phospho-D-ribosyl)imidazole-4-carboxylate + H+ => 5-amino-1-(5-phospho-D-ribosyl)imidazole + CO2  (cytoplasm)
   Genes: ((ERR2221291.contigs.RAST.CDS.985 or ERR2221291.contigs.RAST.CDS.2344) and ERR2221291.contigs.RAST.CDS.2343) or ERR2221291.contigs.RAST.CDS.985 or ERR2221291.contigs.RAST.CDS.2344 or ERR2221291.contigs.RAST.CDS.2343

2. Adenosine Deaminase, EC 3.5.4.4
   Adenosine + H2O + H+ => Inosine + Ammonium  (cytoplasm)
   Genes: ERR2221291.contigs.RAST.CDS.1339

3. Purine-Nucleoside Phosphorylase (Inosine), EC 2.4.2.1, 2.4.2.15
   Inosine + phosphate <=> Hypoxanthine + alpha-D-Ribose 1-phosphate  (cytoplasm)
   Genes: ERR2221291.contigs.RAST.CDS.596

4. Purine-Nucleoside Phosphorylase (Deoxyinosine), EC 2.4.2.1, 2.4.2.4
   Deoxyinosine + phosphate <=> 2-Deoxy-D-ribose 1-phosphate + Hypoxanthine  (cytoplasm)
   Genes: ERR2221291.contigs.RAST.CDS.596

5. Purine-Nucleoside Phosphorylase (Deoxyadenosine), EC 2.4.2.1
   2-deoxyadenosine + phosphate <=> 2-Deoxy-D-ribose 1-phosphate + Adenine  (cytoplasm)
   Genes: ERR2221291.contigs.RAST.CDS.596

6. Purine-Nucleoside Phosphorylase (Deoxyguanosine), EC 2.4.2.1, 2.4.2.4
   Deoxyguanosine + phosphate <=> 2-Deoxy-D-ribose 1-phosphate + Guanine  (cytoplasm)
   Genes: ERR2221291.contigs.RAST.CDS.596

7. Purine-Nucleoside Phosphorylase (Guanosine), EC 2.4.2.1, 2.4.2.15
   Guanosine + phosphate <=> Guanine + alpha-D-Ribose 1-phosphate  (cytoplasm)
   Genes: ERR2221291.contigs.RAST.CDS.596

8. adenosine hydrolase, EC 3.2.2.8
   Adenosine + H2O => Adenine + D-ribose  (cytoplasm)
   Genes: ERR2221291.contigs.RAST.CDS.1762 or ERR2221291.contigs.RAST.CDS.1763

9. xanthine phosphoribosyltransferase, EC 2.4.2.22, 2.4.2.8
   5-Phospho-alpha-D-ribose 1-diphosphate + Xanthine => Diphosphate + Xanthosine 5-phosphate  (cytoplasm)
   Genes: ERR2221291.contigs.RAST.CDS.1144 or ERR2221291.contigs.RAST.CDS.983